A KEGG organism pathway
Organism: Yersinia entomophaga (Prokaryotes > Bacteria > Enterobacteria > Yersinia)
The steps and any description are KEGG's general ones. This genome's genes are matched to them by orthology.

Reactions:
  Propenoyl-CoA <=> 3-Hydroxypropionyl-CoA. 3-Hydroxypropionyl-CoA <=> Propenoyl-CoA + H2O (R03045, EC 4.2.1.17). Catalysed by 3-hydroxyacyl-CoA dehydrogenase / enoyl-CoA hydratase / 3-hydroxybutyryl-CoA epimerase: fadJ (PL78_16375); 3-hydroxyacyl-CoA dehydrogenase / enoyl-CoA hydratase / 3-hydroxybutyryl-CoA epimerase / enoyl-CoA isomerase: fadB (PL78_07005).
  (Z)-But-2-ene-1,2,3-tricarboxylate <=> (2S,3R)-3-Hydroxybutane-1,2,3-tricarboxylate. (2S,3R)-3-Hydroxybutane-1,2,3-tricarboxylate <=> (Z)-But-2-ene-1,2,3-tricarboxylate + H2O (R04425, EC 4.2.1.99). Catalysed by aconitate hydratase 2 / 2-methylisocitrate dehydratase: PL78_14135.
  Propanoyl-CoA <=> Propionyladenylate. Propionyladenylate + CoA <=> AMP + Propanoyl-CoA (R00926, EC 6.2.1.1). Catalysed by acetyl-CoA synthetase: PL78_08445.
  Propionyladenylate <=> Propanoate. ATP + Propanoate <=> Diphosphate + Propionyladenylate (R01354, EC 6.2.1.1). Catalysed by acetyl-CoA synthetase: PL78_08445.
  Propanoyl phosphate <=> Propanoyl-CoA. Propanoyl-CoA + Orthophosphate <=> Propanoyl phosphate + CoA (R00921, EC 2.3.1.8). Catalysed by phosphate acetyltransferase: PL78_16605.
  2-Oxobutanoate <=> Propanoyl-CoA. 2-Oxobutanoate + CoA <=> Propanoyl-CoA + Formate (R06987, EC 2.3.1.54). Catalysed by formate C-acetyltransferase: PL78_02590.
  Enzyme N6-(dihydrolipoyl)lysine => Enzyme N6-(lipoyl)lysine. Enzyme N6-(dihydrolipoyl)lysine + NAD+ <=> Enzyme N6-(lipoyl)lysine + NADH + H+ (R07618, EC 1.8.1.4). Catalysed by dihydrolipoyl dehydrogenase: PL78_14115, PL78_07710.
  Propanoate <=> Propanoyl phosphate. ATP + Propanoate <=> ADP + Propanoyl phosphate (R01353, EC 2.7.2.1, 2.7.2.15). Catalysed by acetate kinase: PL78_16610; propionate kinase: PL78_08375.
  Propenoyl-CoA => Propanoyl-CoA. Propanoyl-CoA + NADP+ <=> Propenoyl-CoA + NADPH + H+ (R00919, EC 1.3.1.-). Catalysed by acrylyl-CoA reductase (NADPH): PL78_10740.
  Acetyl-CoA => Malonyl-CoA. ATP + Acetyl-CoA + HCO3- <=> ADP + Orthophosphate + Malonyl-CoA (R00742, EC 6.4.1.2). Catalysed by acetyl-CoA carboxylase, biotin carboxylase subunit: PL78_10765; acetyl-CoA carboxylase carboxyl transferase subunit alpha: PL78_08570; acetyl-CoA carboxylase carboxyl transferase subunit beta: PL78_16510; acetyl-CoA carboxylase biotin carboxyl carrier protein: PL78_10760.
  Succinate <=> Succinyl-CoA. ATP + Succinate + CoA <=> ADP + Orthophosphate + Succinyl-CoA (R00405, EC 6.2.1.5). Catalysed by succinyl-CoA synthetase alpha subunit: PL78_01470; succinyl-CoA synthetase beta subunit: sucC (PL78_01465).
  Glycerone phosphate => Methylglyoxal. Glycerone phosphate <=> Methylglyoxal + Orthophosphate (R01016, EC 4.2.3.3). Catalysed by methylglyoxal synthase: PL78_02855.
  Methylglyoxal => Hydroxyacetone. Methylglyoxal + NADPH + H+ <=> Hydroxyacetone + NADP+ (R02528, EC 1.1.1.-). Catalysed by NADP-dependent alcohol dehydrogenase: PL78_09805.
  Hydroxyacetone => Propane-1,2-diol. Propane-1,2-diol + NAD+ <=> Hydroxyacetone + NADH + H+ (R10717, EC 1.1.1.6). Catalysed by glycerol dehydrogenase: gldA (PL78_13430).
  (S)-Lactaldehyde <=> Methylglyoxal. (S)-Lactaldehyde + NAD+ <=> Methylglyoxal + NADH + H+ (R10715, EC 1.1.1.6). Catalysed by glycerol dehydrogenase: gldA.

Compounds on the reference map, across all species:
Acetyl-CoA; Succinate; Thiamin diphosphate; Malonyl-CoA; Succinyl-CoA; beta-Alanine; Propanoyl-CoA; 2-Oxobutanoate; Glycerone phosphate; Propanoate; (S)-Lactate; 3-Oxopropanoate; (S)-Lactaldehyde; Propanal; Acrylic acid; Methylglyoxal; Propane-1,2-diol; (S)-Methylmalonyl-CoA; Propynoate; Lactoyl-CoA; Propenoyl-CoA; 3-Hydroxypropanoate; (R)-Methylmalonyl-CoA; Methylmalonate; 2-Methylcitrate; beta-Alanyl-CoA; Propanoyl phosphate; (Z)-But-2-ene-1,2,3-tricarboxylate; (2S,3R)-3-Hydroxybutane-1,2,3-tricarboxylate; Hydroxyacetone; 3-Hydroxypropionyl-CoA; Propane-1-ol; Propionyladenylate; 2-Hydroxybutanoic acid; 3-Oxopropionyl-CoA; (S)-Methylmalonate semialdehyde; Enzyme N6-(lipoyl)lysine; Enzyme N6-(dihydrolipoyl)lysine; 2-(alpha-Hydroxypropyl)thiamine diphosphate; Enzyme N6-(S-propyldihydrolipoyl)lysine; 2-Methyl-trans-aconitate

This pathway is Propanoate metabolism - Yersinia entomophaga.
KEGG pathway yeg00640
Class: Metabolism > Carbohydrate metabolism

Related pathways:
  Glycolysis / Gluconeogenesis; Citrate cycle (TCA cycle); Glycine, serine and threonine metabolism; Cysteine and methionine metabolism; Valine, leucine and isoleucine degradation; beta-Alanine metabolism; Pyruvate metabolism; C5-Branched dibasic acid metabolism; Pantothenate and CoA biosynthesis
